Thiamine diphosphate biosynthesis in Synchytrium endobioticum

Class: Cofactor biosynthesis. Proteins placed by automatic annotation (unreviewed entries).

Sub-pathway: thiamine diphosphate from thiamine
Step 1 of 1: thiamine diphosphokinase (EC 2.7.6.2). Genes: THI80 (SeMB42_g05440, A0A507CRE2)
  thiamine + ATP = thiamine diphosphate + AMP + H(+) [RHEA:11576]
